# Glycerophospholipid metabolism - Spiroplasma corruscae
KEGG pathway scou00564
Organism: Spiroplasma corruscae (Prokaryotes > Bacteria > Mycoplasmatota > Spiroplasma)
Projected from a reference pathway through KEGG orthologs, so not all of it need apply to this organism.
Class: Metabolism > Lipid metabolism

Reactions:
* Phosphatidate => CDP-diacylglycerol. CTP + Phosphatidate <=> Diphosphate + CDP-diacylglycerol (R01799, EC 2.7.7.41). Catalysed by phosphatidate cytidylyltransferase: cdsA (SCORR_v1c02630).
* sn-Glycerol 3-phosphate <=> Glycerone phosphate. sn-Glycerol 3-phosphate + NAD+ <=> Glycerone phosphate + NADH + H+ (R00842, EC 1.1.1.94). Catalysed by glycerol-3-phosphate dehydrogenase (NAD(P)+): gpsA (SCORR_v1c07990).
* 1-Acyl-sn-glycerol 3-phosphate => Phosphatidate. Phosphatidate + CoA <=> 1-Acyl-sn-glycerol 3-phosphate + Acyl-CoA (R02241, EC 2.3.1.51). Catalysed by 1-acyl-sn-glycerol-3-phosphate acyltransferase: plsC (SCORR_v1c02570).
* sn-Glycerol 3-phosphate <=> Glycerone phosphate. sn-Glycerol 3-phosphate + NADP+ <=> Glycerone phosphate + NADPH + H+ (R00844, EC 1.1.1.94). Catalysed by glycerol-3-phosphate dehydrogenase (NAD(P)+): gpsA.
* sn-Glycerol 3-phosphate => 1-Acyl-sn-glycerol 3-phosphate. Acyl phosphate + sn-Glycerol 3-phosphate <=> 1-Acyl-sn-glycerol 3-phosphate + Orthophosphate (R12241, EC 2.3.1.275). Catalysed by acyl phosphate:glycerol-3-phosphate acyltransferase: plsY (SCORR_v1c04920).
* CDP-diacylglycerol => Phosphatidylglycerophosphate. CDP-diacylglycerol + sn-Glycerol 3-phosphate <=> CMP + Phosphatidylglycerophosphate (R01801, EC 2.7.8.5). Catalysed by CDP-diacylglycerol---glycerol-3-phosphate 3-phosphatidyltransferase: pgsA (SCORR_v1c01510).
